A KEGG organism pathway
Organism: Myxocyprinus asiaticus (Chinese sucker) (Eukaryotes > Animals > Fishes > Cypriniformes)
Derived from the reference map by orthology, which does not show that the pathway is active here.

Reaction sequence 1:
(1) L-Ornithine <=> L-Glutamate 5-semialdehyde. L-Ornithine + 2-Oxoglutarate <=> L-Glutamate 5-semialdehyde + L-Glutamate (R00667, EC 2.6.1.13). Catalysed by ornithine--oxo-acid transaminase: 127423526, 127426661.
(2) L-Glutamate 5-semialdehyde <=> (S)-1-Pyrroline-5-carboxylate. L-Glutamate 5-semialdehyde <=> (S)-1-Pyrroline-5-carboxylate + H2O (R03314). Non-enzymatic.
(3) (S)-1-Pyrroline-5-carboxylate <=> L-Proline. L-Proline + NAD+ <=> (S)-1-Pyrroline-5-carboxylate + NADH + H+ (R01248, EC 1.5.1.2). Catalysed by pyrroline-5-carboxylate reductase: pycr3 (127416345), 127426509, 127428195, pycr1a (127451738). Alternatively: L-Proline + NADP+ <=> (S)-1-Pyrroline-5-carboxylate + NADPH + H+ (R01251, EC 1.5.1.2). Catalysed by pyrroline-5-carboxylate reductase: pycr3, 127426509, 127428195, pycr1a.
(4) L-Proline => (S)-1-Pyrroline-5-carboxylate. L-Proline + Quinone <=> (S)-1-Pyrroline-5-carboxylate + Hydroquinone (R01253, EC 1.5.5.2). Catalysed by proline dehydrogenase: 127428700, 127431192, 127437738.

Reaction sequence 2:
(1) L-Arginine <=> Guanidinoacetate. L-Arginine + Glycine <=> L-Ornithine + Guanidinoacetate (R00565, EC 2.1.4.1). Catalysed by glycine amidinotransferase: 127417436, gatm (127456417).
(2) Guanidinoacetate => Creatine. S-Adenosyl-L-methionine + Guanidinoacetate <=> S-Adenosyl-L-homocysteine + Creatine (R01883, EC 2.1.1.2). Catalysed by guanidinoacetate N-methyltransferase: gamt (127426594), 127427677.
(3) Creatine => Phosphocreatine. ATP + Creatine <=> ADP + Phosphocreatine (R01881, EC 2.7.3.2). Catalysed by creatine kinase: 127409806, 127412102, ckba (127413849), ckbb (127416416), ckmt2b (127428136), 127432309, 127433895, ckmt1 (127436118), 127437767; creatine kinase M-type: 127417883, 127422506, ckmb (127430191), zgc:172076 (127438148), 127439657.
(4) Phosphocreatine => Creatinine. Phosphocreatine <=> Creatinine + Orthophosphate (R07420). Non-enzymatic.

Reaction sequence 3:
(1) L-Glutamate => L-Glutamyl 5-phosphate. ATP + L-Glutamate <=> ADP + L-Glutamyl 5-phosphate (R00239, EC 2.7.2.11). Catalysed by delta-1-pyrroline-5-carboxylate synthetase: 127423346, 127426880.
(2) L-Glutamyl 5-phosphate => L-Glutamate 5-semialdehyde. L-Glutamate 5-semialdehyde + Orthophosphate + NADP+ <=> L-Glutamyl 5-phosphate + NADPH + H+ (R03313, EC 1.2.1.41). Catalysed by delta-1-pyrroline-5-carboxylate synthetase: 127423346, 127426880.
(3) L-Glutamate 5-semialdehyde <=> (S)-1-Pyrroline-5-carboxylate. L-Glutamate 5-semialdehyde <=> (S)-1-Pyrroline-5-carboxylate + H2O (R03314). Non-enzymatic.
(4) (S)-1-Pyrroline-5-carboxylate <=> L-Proline. Reaction R01251 (pycr3, 127426509, 127428195, pycr1a), as in step 3 of reaction sequence 1.

Reaction sequence 4:
(1) L-Arginine => L-Ornithine. L-Arginine + H2O <=> L-Ornithine + Urea (R00551, EC 3.5.3.1). Catalysed by arginase: arg2 (127412076), 127413996, arg1 (127427136).
(2) L-Ornithine => Putrescine. L-Ornithine <=> Putrescine + CO2 (R00670, EC 4.1.1.17). Catalysed by ornithine decarboxylase: 127410961, odc1 (127455378).

Reaction sequence 5 (genes listed for only part of it):
(1) Putrescine => N-Acetylputrescine. Reaction R01156. No gene is listed for this step.
(2) N-Acetylputrescine => N4-Acetylaminobutanal. N-Acetylputrescine + H2O + Oxygen <=> N4-Acetylaminobutanal + Ammonia + Hydrogen peroxide (R04025, EC 1.4.3.4). Catalysed by monoamine oxidase: si:ch211-127i16.2 (127433642), maoa (127446754), 127447684.
(3) N4-Acetylaminobutanal => 4-Acetamidobutanoate. N4-Acetylaminobutanal + NAD+ + H2O <=> 4-Acetamidobutanoate + NADH + H+ (R05050, EC 1.2.1.3). Catalysed by aldehyde dehydrogenase (NAD+): aldh3a2a (127422570), 127429187, aldh3a1 (127429738), 127431038, aldh2.2 (127435818), 127449938, aldh16a1 (127451346); aldehyde dehydrogenase family 9 member A1: 127414608, 127424099, 127441089, aldh9a1b (127442640); aldehyde dehydrogenase family 7 member A1: aldh7a1 (127432454).
(4) 4-Acetamidobutanoate => 4-Aminobutanoate. Reaction R01987. No gene is listed for this step.

Reaction sequence 6 (genes listed for only part of it):
(1) L-Arginine => Agmatine. Reaction R00566. No gene is listed for this step.
(2) Agmatine => Putrescine. Reaction R01157. No gene is listed for this step.
(3) New starting compound: S-Adenosyl-L-methionine => S-Adenosylmethioninamine. S-Adenosyl-L-methionine + H+ <=> S-Adenosylmethioninamine + CO2 (R00178, EC 4.1.1.50). Catalysed by S-adenosylmethionine decarboxylase: 127409914, amd1 (127416163).
(4) S-Adenosylmethioninamine + Putrescine => Spermidine. S-Adenosylmethioninamine + Putrescine <=> 5'-Methylthioadenosine + Spermidine (R01920, EC 2.5.1.16). Catalysed by spermidine synthase: 127419176, 127420141.

Further reactions:
L-Glutamate 5-semialdehyde => L-Glutamate. L-Glutamate 5-semialdehyde + NADP+ + H2O <=> L-Glutamate + NADPH + H+ (R13148, EC 1.2.1.88). Catalysed by 1-pyrroline-5-carboxylate dehydrogenase: aldh4a1 (127426030), 127428001.
L-Arginine => N(omega)-Hydroxyarginine. L-Arginine + Oxygen + NADPH + H+ <=> N(omega)-Hydroxyarginine + NADP+ + H2O (R00558, EC 1.14.13.39). Catalysed by nitric-oxide synthase, brain: 127430098, nos1 (127437581); nitric-oxide synthase, inducible: nos2a (127424490), 127429764.
N(omega)-Hydroxyarginine => Nitric oxide. NADPH + 2 N(omega)-Hydroxyarginine + 2 Oxygen + H+ <=> NADP+ + 2 Nitric oxide + 2 L-Citrulline + 2 H2O (R00111, EC 1.14.13.39). Catalysed by nitric-oxide synthase, brain: 127430098, nos1; nitric-oxide synthase, inducible: nos2a, 127429764.
4-Guanidinobutanoate <=> 4-Aminobutanoate. 4-Guanidinobutanoate + H2O <=> 4-Aminobutanoate + Urea (R01990, EC 3.5.3.7). Catalysed by taurocyamine/4-guanidinobutanoate/3-guanidinopropanoate hydrolase: agmat (127419996).
4-Aminobutanoate => 4-Guanidinobutanoate. L-Arginine + 4-Aminobutanoate <=> L-Ornithine + 4-Guanidinobutanoate (R01989, EC 2.1.4.1). Catalysed by glycine amidinotransferase: 127417436, gatm.
4-Aminobutanoate => Homocarnosine. Homocarnosine + H2O <=> 4-Aminobutanoate + L-Histidine (R01992, EC 3.4.13.18). Catalysed by cytosolic nonspecific dipeptidase: 127421410, 127425338.
Putrescine => 4-Aminobutyraldehyde. Putrescine + Oxygen + H2O <=> 4-Aminobutyraldehyde + Ammonia + Hydrogen peroxide (R01151, EC 1.4.3.22). Catalysed by diamine oxidase: 127431507, 127434807.
4-Aminobutyraldehyde => 4-Aminobutanoate. 4-Aminobutyraldehyde + NADP+ + H2O <=> 4-Aminobutanoate + NADPH + H+ (R01986, EC 1.2.1.3). Catalysed by aldehyde dehydrogenase (NAD+): aldh3a2a, 127429187, aldh3a1, 127431038, aldh2.2, 127449938, aldh16a1; aldehyde dehydrogenase family 9 member A1: 127414608, 127424099, 127441089, aldh9a1b; aldehyde dehydrogenase family 7 member A1: aldh7a1.
4-Aminobutyraldehyde => 4-Aminobutanoate. 4-Aminobutyraldehyde + NAD+ + H2O <=> 4-Aminobutanoate + NADH + H+ (R02549, EC 1.2.1.3). Catalysed by aldehyde dehydrogenase (NAD+): aldh3a2a, 127429187, aldh3a1, 127431038, aldh2.2, 127449938, aldh16a1; aldehyde dehydrogenase family 9 member A1: 127414608, 127424099, 127441089, aldh9a1b; aldehyde dehydrogenase family 7 member A1: aldh7a1.
Putrescine => N-Acetylputrescine. Acetyl-CoA + Putrescine <=> CoA + N-Acetylputrescine (R01154, EC 2.3.1.57). Catalysed by diamine N-acetyltransferase: 127423728, 127423736, 127432095, sat2b (127434162), 127434774, 127440054, 127440055, 127446848.
S-Adenosylmethioninamine + Spermidine => Spermine. S-Adenosylmethioninamine + Spermidine <=> 5'-Methylthioadenosine + Spermine (R02869, EC 2.5.1.22). Catalysed by spermine synthase: sms (127428474), 127431325.
Spermine => Spermidine. Spermine + Oxygen + H2O <=> Spermidine + 3-Aminopropanal + Hydrogen peroxide (R09076, EC 1.5.3.16). Catalysed by spermine oxidase: 127423699, 127444424, 127444579.
L-Glutamate 5-semialdehyde => L-Glutamate. L-Glutamate 5-semialdehyde + NAD+ + H2O <=> L-Glutamate + NADH + H+ (R00245, EC 1.2.1.88). Catalysed by 1-pyrroline-5-carboxylate dehydrogenase: aldh4a1, 127428001.
(S)-1-Pyrroline-5-carboxylate => L-Glutamate. (S)-1-Pyrroline-5-carboxylate + NAD+ + 2 H2O <=> L-Glutamate + NADH + H+ (R00707, EC 1.2.1.88). Catalysed by 1-pyrroline-5-carboxylate dehydrogenase: aldh4a1, 127428001.
L-Proline => Hydroxyproline. L-Proline + 2-Oxoglutarate + Oxygen <=> Hydroxyproline + Succinate + CO2 (R01252, EC 1.14.11.2). Catalysed by prolyl 4-hydroxylase: 127411389, p4ha3 (127422459), p4ha1a (127427114), 127429133, 127430662, 127440336, 127455132.
Hydroxyproline => L-1-Pyrroline-3-hydroxy-5-carboxylate. Hydroxyproline + Quinone <=> L-1-Pyrroline-3-hydroxy-5-carboxylate + Hydroquinone (R03295, EC 1.5.5.3). Catalysed by hydroxyproline dehydrogenase: 127422819, prodh2 (127427392).
L-1-Pyrroline-3-hydroxy-5-carboxylate => Hydroxyproline. Hydroxyproline + NAD+ <=> L-1-Pyrroline-3-hydroxy-5-carboxylate + NADH + H+ (R03291, EC 1.5.1.2). Catalysed by pyrroline-5-carboxylate reductase: pycr3, 127426509, 127428195, pycr1a.
L-1-Pyrroline-3-hydroxy-5-carboxylate => Hydroxyproline. Hydroxyproline + NADP+ <=> L-1-Pyrroline-3-hydroxy-5-carboxylate + NADPH + H+ (R03293, EC 1.5.1.2). Catalysed by pyrroline-5-carboxylate reductase: pycr3, 127426509, 127428195, pycr1a.
L-4-Hydroxyglutamate semialdehyde => L-erythro-4-Hydroxyglutamate. L-erythro-4-Hydroxyglutamate + NADH + H+ <=> L-4-Hydroxyglutamate semialdehyde + NAD+ + H2O (R05051, EC 1.2.1.88). Catalysed by 1-pyrroline-5-carboxylate dehydrogenase: aldh4a1, 127428001.
L-erythro-4-Hydroxyglutamate => (4R)-4-Hydroxy-2-oxoglutarate. L-erythro-4-Hydroxyglutamate + 2-Oxoglutarate <=> (4R)-4-Hydroxy-2-oxoglutarate + L-Glutamate (R05052, EC 2.6.1.1). Catalysed by aspartate aminotransferase, cytoplasmic: 127412252, 127413726, got1l1 (127424310); aspartate aminotransferase, mitochondrial: 127417169, 127446492, got2b (127449545), 127455978.
(4R)-4-Hydroxy-2-oxoglutarate => Glyoxylate + Pyruvate. (4R)-4-Hydroxy-2-oxoglutarate <=> Pyruvate + Glyoxylate (R00471, EC 4.1.3.16). Catalysed by 4-hydroxy-2-oxoglutarate aldolase: hoga1 (127438724).
L-1-Pyrroline-3-hydroxy-5-carboxylate => L-erythro-4-Hydroxyglutamate. L-1-Pyrroline-3-hydroxy-5-carboxylate + NAD+ + 2 H2O <=> L-erythro-4-Hydroxyglutamate + NADH + H+ (R04444, EC 1.2.1.88). Catalysed by 1-pyrroline-5-carboxylate dehydrogenase: aldh4a1, 127428001.
L-1-Pyrroline-3-hydroxy-5-carboxylate => L-erythro-4-Hydroxyglutamate. L-1-Pyrroline-3-hydroxy-5-carboxylate + NADP+ + 2 H2O <=> L-erythro-4-Hydroxyglutamate + NADPH + H+ (R04445, EC 1.2.1.88). Catalysed by 1-pyrroline-5-carboxylate dehydrogenase: aldh4a1, 127428001.
D-Proline => 1-Pyrroline-2-carboxylate. D-Proline + Oxygen <=> 1-Pyrroline-2-carboxylate + Hydrogen peroxide (R02894, EC 1.4.3.3). Catalysed by D-amino-acid oxidase: dao.2 (127418771).
Peptide => L-Proline. Peptide + H2O <=> L-Proline + Peptide (R00135, EC 3.4.11.5). Catalysed by cytosol aminopeptidase: 127445414.
trans-3-Hydroxy-L-proline => 1-Pyrroline-2-carboxylate. trans-3-Hydroxy-L-proline <=> 1-Pyrroline-2-carboxylate + H2O (R04374, EC 4.2.1.77). Catalysed by trans-L-3-hydroxyproline dehydratase: 127409826.

This pathway is Arginine and proline metabolism - Myxocyprinus asiaticus (Chinese sucker).
KEGG pathway masi00330
Class: Metabolism > Amino acid metabolism

Modules complete in this genome:
Polyamine biosynthesis, arginine => ornithine => putrescine (M00134)
GABA biosynthesis, eukaryotes, putrescine => GABA (M00135)
Creatine pathway (M00047)
Proline biosynthesis, glutamate => proline (M00015)
Proline degradation, proline => glutamate (M00970)
Proline metabolism (M00972)
